Organism: Danio rerio

Ligands in cell-cell communication lists:
1. Activin AB: listed by CellChatDB; ACTIVIN signalling; secreted signaling; PMID 2457849, 22991378
2. inhbb: listed by CellChatDB; ACTIVIN signalling; secreted signaling; KEGG: mmu04350

Receptor: ACVR1C_ACVR2B_2